IMP biosynthesis via de novo pathway in Candidatus Campylobacter infans

Class: Purine metabolism. Proteins placed by automatic annotation (unreviewed entries).

Sub-pathway: IMP from 5-formamido-1-(5-phospho-D-ribosyl)imidazole-4-carboxamide
Step 1 of 1: IMP cyclohydrolase (EC 3.5.4.10); phosphoribosylaminoimidazolecarboxamide formyltransferase (EC 2.1.2.3). Genes: purH (CINF_0803, A0A7H9CJ70)
  IMP + H2O = 5-formamido-1-(5-phospho-D-ribosyl)imidazole-4-carboxamide [RHEA:18445]
  (6R)-10-formyltetrahydrofolate + 5-amino-1-(5-phospho-beta-D-ribosyl)imidazole-4-carboxamide = 5-formamido-1-(5-phospho-D-ribosyl)imidazole-4-carboxamide + (6S)-5,6,7,8-tetrahydrofolate [RHEA:22192]

Sub-pathway: N(1)-(5-phospho-D-ribosyl)glycinamide from 5-phospho-alpha-D-ribose 1-diphosphate
Step 1 of 2: amidophosphoribosyltransferase (EC 2.4.2.14). Genes: purF (CINF_1311, A0A7H9CI60)
  5-phospho-beta-D-ribosylamine + L-glutamate + diphosphate = 5-phospho-alpha-D-ribose 1-diphosphate + L-glutamine + H2O [RHEA:14905]
Step 2 of 2: phosphoribosylamine--glycine ligase (EC 6.3.4.13). Genes: purD (CINF_1487, A0A7H9CIN2)
  5-phospho-beta-D-ribosylamine + glycine + ATP = N(1)-(5-phospho-beta-D-ribosyl)glycinamide + ADP + phosphate + H(+) [RHEA:17453]

Sub-pathway: N(2)-formyl-N(1)-(5-phospho-D-ribosyl)glycinamide from N(1)-(5-phospho-D-ribosyl)glycinamide (10-formyl THF route)
Step 1 of 1: phosphoribosylglycinamide formyltransferase 1 (EC 2.1.2.2). Genes: purN (CINF_0401, A0A7H9CH03)
  N(1)-(5-phospho-beta-D-ribosyl)glycinamide + (6R)-10-formyltetrahydrofolate = N(2)-formyl-N(1)-(5-phospho-beta-D-ribosyl)glycinamide + (6S)-5,6,7,8-tetrahydrofolate + H(+) [RHEA:15053]

Sub-pathway: 5-amino-1-(5-phospho-D-ribosyl)imidazole from N(2)-formyl-N(1)-(5-phospho-D-ribosyl)glycinamide
Step 1 of 2: phosphoribosylformylglycinamidine synthase (EC 6.3.5.3). Genes: purS (CINF_1146, A0A7H9CHR7), purL (CINF_1173, A0A7H9CHS4)
  N(2)-formyl-N(1)-(5-phospho-beta-D-ribosyl)glycinamide + L-glutamine + ATP + H2O = 2-formamido-N(1)-(5-O-phospho-beta-D-ribosyl)acetamidine + L-glutamate + ADP + phosphate + H(+) [RHEA:17129]
Step 1 of 2: phosphoribosylformylglycinamidine synthase (EC 6.3.5.3); glutaminase (EC 3.5.1.2). Genes: purQ (CINF_1145, A0A7H9CK17)
  N(2)-formyl-N(1)-(5-phospho-beta-D-ribosyl)glycinamide + L-glutamine + ATP + H2O = 2-formamido-N(1)-(5-O-phospho-beta-D-ribosyl)acetamidine + L-glutamate + ADP + phosphate + H(+) [RHEA:17129]
  L-glutamine + H2O = L-glutamate + NH4(+) [RHEA:15889]
Step 2 of 2: phosphoribosylformylglycinamidine cyclo-ligase (EC 6.3.3.1). Genes: purM (CINF_1624, A0A7H9CIZ1)
  2-formamido-N(1)-(5-O-phospho-beta-D-ribosyl)acetamidine + ATP = 5-amino-1-(5-phospho-beta-D-ribosyl)imidazole + ADP + phosphate + H(+) [RHEA:23032]

Sub-pathway: 5-amino-1-(5-phospho-D-ribosyl)imidazole-4-carboxylate from 5-amino-1-(5-phospho-D-ribosyl)imidazole (N5-CAIR route)
Step 2 of 2: 5-(carboxyamino)imidazole ribonucleotide mutase (EC 5.4.99.18). Genes: purE2 (CINF_0807, A0A7H9CH74)
  5-carboxyamino-1-(5-phospho-D-ribosyl)imidazole + H(+) = 5-amino-1-(5-phospho-D-ribosyl)imidazole-4-carboxylate [RHEA:13193]

Sub-pathway: 5-amino-1-(5-phospho-D-ribosyl)imidazole-4-carboxamide from 5-amino-1-(5-phospho-D-ribosyl)imidazole-4-carboxylate
Step 1 of 2: phosphoribosylaminoimidazolesuccinocarboxamide synthase (EC 6.3.2.6). Genes: purC (CINF_1147, A0A7H9CHP0)
  5-amino-1-(5-phospho-D-ribosyl)imidazole-4-carboxylate + L-aspartate + ATP = (2S)-2-[5-amino-1-(5-phospho-beta-D-ribosyl)imidazole-4-carboxamido]succinate + ADP + phosphate + 2 H(+) [RHEA:22628]
Step 2 of 2: adenylosuccinate lyase (EC 4.3.2.2). Genes: purB (CINF_1736, A0A7H9CJA5)
  N(6)-(1,2-dicarboxyethyl)-AMP = fumarate + AMP [RHEA:16853]
  (2S)-2-[5-amino-1-(5-phospho-beta-D-ribosyl)imidazole-4-carboxamido]succinate = 5-amino-1-(5-phospho-beta-D-ribosyl)imidazole-4-carboxamide + fumarate [RHEA:23920]

Sub-pathway: formate from 10-formyl-5,6,7,8-tetrahydrofolate
Step 1 of 1: formyltetrahydrofolate deformylase (EC 3.5.1.10). Genes: purU (CINF_0706, A0A7H9CGE0)
  (6R)-10-formyltetrahydrofolate + H2O = (6S)-5,6,7,8-tetrahydrofolate + formate + H(+) [RHEA:19833]
